# Predicted complex IL10RB-INTS8-LY75-MROH1 and others
Organism: Homo sapiens
Complex Portal accession: CPX-11560

Components:
UPK2 (Uroplakin-2, UniProt O00526)
LY75 (Lymphocyte antigen 75, UniProt O60449)
IL10RB (Interleukin-10 receptor subunit beta, UniProt Q08334)
TBC1D8B (TBC1 domain family member 8B, UniProt Q0IIM8)
INTS8 (Integrator complex subunit 8, UniProt Q75QN2)
MROH1 (Maestro heat-like repeat-containing protein family member 1, UniProt Q8NDA8)

hu.MAP: huMAP3_02538.1
Evidence: machine learning method evidence used in automatic assertion (ECO:0008004)